IgSF CAM signaling - Haliotis asinina (tropical abalone)
KEGG pathway hasi04517
Organism: Haliotis asinina (tropical abalone) (Eukaryotes > Animals > other Protostomes > Mollusks)
Genes are placed on KEGG's reference pathway by orthology. The organism may not use every step.
Only part of this genome's gene assignments is listed here.

Interactions and regulation (reference wiring, genes placed by orthology)
Key: -> activation, -| inhibition, => induced expression, =| repressed expression, --- binding, -+- dissociation, ..> indirect effect, -/- lost interaction, ... state change.
137258401 [ANK2] --- 137293937 [SPTBN1_4_5]/137273647 [SPTAN]
137290732 [PTK2] -> 137291365 [FYN]
137291365 [FYN] -> 137296202 [RHOA]/137296686 [RHOA]
137285266 [NTN1] --- 137283503 [UNC5]
137283503 [UNC5] -> 137267953 [PTPN11]
137290732 [PTK2] -> 137283503 [UNC5] (phosphorylation)
137257711 [PLCG1] -> D-myo-Inositol 1,4,5-trisphosphate
137286467 [AF6] -> 137296944 [RAP1A]/137279006 [RAP1B]
137285129 [RAPGEF2] -> 137296944 [RAP1A]/137279006 [RAP1B]
137265332 [SLIT2] --- 137291609 [ROBO2]
137291609 [ROBO2] -> 137273625 [ABL1]
137291609 [ROBO2] -| 137293435 [AKT]
137273625 [ABL1] -| 137298848 [CTNNB1] (phosphorylation)
137293435 [AKT] -| 137286518 [GSK3B] (phosphorylation)
137286518 [GSK3B] -| 137298848 [CTNNB1] (phosphorylation)
137295907 [PAK2]/137293620 [PAK5] -> 137290553 [ACTB_G1]/137290557 [ACTB_G1]/137290563 [ACTB_G1]
137290511 [EPB41L1_2_3] --- 137273647 [SPTAN]
137273137 [PTPRD]/137291729 [PTPRF] --- 137273137 [PTPRD]/137291729 [PTPRF]
137273137 [PTPRD]/137291729 [PTPRF] -> 137261467 [PPFIA]; the complex of 137284553 [CASKIN] + 137281888 [CASK]
137261467 [PPFIA] -> 137295570 [ERC1]; 137295980 [GRIP]
137291696 [NPHS1] --- 137291696 [NPHS1]
137291696 [NPHS1] -> the complex of 137255259 [PARD3] + 137257923 [PARD6] + 137267914 [PRKCI]
137295704 [AIP1] -> 137290553 [ACTB_G1]/137290557 [ACTB_G1]/137290563 [ACTB_G1]
137273116 [ARPC5] group (137273116 [ARPC5], 137295938 [ARPC4], 137255225 [ARPC3], 137283353 [ARPC1A_B], 137298910 [ACTR3], 137293428 [ACTR2], 137256009 [ARPC2]) -> 137290553 [ACTB_G1]/137290557 [ACTB_G1]/137290563 [ACTB_G1]
137287543 [NLGN] group (137287543 [NLGN], 137291025 [NLGN], 137291374 [NLGN], 137291982 [NLGN]) --- 137273137 [PTPRD]
137273137 [PTPRD] -> 137257721 [MTSS1]
137296202 [RHOA]/137296686 [RHOA] -> 137290732 [PTK2] (indirect effect)
137296202 [RHOA]/137296686 [RHOA] -> 137287102 [RDX]; 137293422 [ACTN1_4]
137293422 [ACTN1_4] --- 137290553 [ACTB_G1]/137290557 [ACTB_G1]/137290563 [ACTB_G1]
137287102 [RDX] --- 137290553 [ACTB_G1]/137290557 [ACTB_G1]/137290563 [ACTB_G1]
137284865 [PRKCA] -> 137295941 [P38]; 137285053 [JNK]; 137254966 [ERK] (indirect effect)
137286467 [AF6] -> 137290854 [SSX2IP]; 137293422 [ACTN1_4]; 137284579 [SORBS1]; 137261940 [VCL]; 137267901 [CDC42]/137293636 [CDC42]/137294552 [CDC42]
137290854 [SSX2IP] -> 137290553 [ACTB_G1]/137290557 [ACTB_G1]/137290563 [ACTB_G1]
137293422 [ACTN1_4] -> 137290553 [ACTB_G1]/137290557 [ACTB_G1]/137290563 [ACTB_G1]
137267901 [CDC42]/137293636 [CDC42]/137294552 [CDC42] -> 137277392 [IQGAP1] (indirect effect)
137296944 [RAP1A]/137279006 [RAP1B] -> 137277392 [IQGAP1] (indirect effect)
137284579 [SORBS1] -> 137290553 [ACTB_G1]/137290557 [ACTB_G1]/137290563 [ACTB_G1]
137261940 [VCL] -> 137290553 [ACTB_G1]/137290557 [ACTB_G1]/137290563 [ACTB_G1]
137281888 [CASK] -> 137290553 [ACTB_G1]/137290557 [ACTB_G1]/137290563 [ACTB_G1] (indirect effect)
137297816 [MPP6] -> 137290553 [ACTB_G1]/137290557 [ACTB_G1]/137290563 [ACTB_G1] (indirect effect)
137291365 [FYN] -> 137257711 [PLCG1] (phosphorylation)
137257711 [PLCG1] -> Calcium cation (indirect effect)
137257711 [PLCG1] -> 137254966 [ERK] (indirect effect)
137290511 [EPB41L1_2_3] -> 137290553 [ACTB_G1]/137290557 [ACTB_G1]/137290563 [ACTB_G1] (indirect effect)
137284488 [GRB2] -> 137291705 [PIK3R1_2_3]/137267864 [PIK3CA_B_D] (indirect effect)
137291705 [PIK3R1_2_3]/137267864 [PIK3CA_B_D] -> 137293435 [AKT] (indirect effect)
137273323 [VAV] -> 137257711 [PLCG1] (indirect effect)
137291705 [PIK3R1_2_3]/137267864 [PIK3CA_B_D] -> 137283391 [PDPK1] (indirect effect)
137283391 [PDPK1] -> 137293435 [AKT] (indirect effect)

Genes
137267864: phosphatidylinositol 4,5-bisphosphate 3-kinase catalytic subunit delta isoform-like [K00922; EC 2.7.1.153]
137257711: 1-phosphatidylinositol 4,5-bisphosphate phosphodiesterase gamma-1-like isoform X1 [K01116; EC 3.1.4.11]
137298848: catenin beta 1 [K02105]
137291705: phosphatidylinositol 3-kinase regulatory subunit alpha-like isoform X1 [K02649]
137284865: classical protein kinase C alpha type [K02677; EC 2.7.11.13]
137286518: glycogen synthase kinase 3 beta [K03083; EC 2.7.11.26]
137284496: TNF receptor-associated factor 6-like [K03175; EC 2.3.2.27]
137255663: fibrinogen gamma chain [K03905]
137255259: partitioning defective 3 homolog isoform X1 [K04237]
137277063: Ras GTPase-activating protein 1 [K04352]
137296944: ras-related protein Rap1-like [K04353]
137284488: growth factor receptor-bound protein 2-like [K04364]
137278344: mitogen-activated protein kinase kinase 1 [K04368; EC 2.7.12.2]
137254966: mitogen-activated protein kinase 1/3 [K04371; EC 2.7.11.24]
137267901: cdc42 homolog [K04393]
137293636: cdc42 homolog [K04393]
137294552: cdc42 homolog [K04393]
137295907: p21-activated kinase 2 [K04410; EC 2.7.11.1]
137285053: mitogen-activated protein kinase 8/9/10 (c-Jun N-terminal kinase) [K04440; EC 2.7.11.24]
137295941: mitogen-activated protein kinase 14-like isoform X1 [K04441; EC 2.7.11.24]
137293435: RAC serine/threonine-protein kinase [K04456; EC 2.7.11.1]
137296202: ras-like GTP-binding protein RHO isoform X1 [K04513]
137296686: transforming protein RhoA-like [K04513]
137287667: amyloid beta A4 protein [K04520]
137261221: potassium voltage-gated channel subfamily A member 1-like [K04874]
137275681: potassium voltage-gated channel subfamily A member 10-like [K04879]
137296998: potassium voltage-gated channel subfamily A member 1-like [K04879]
137295704: atrophin-1 interacting protein 1 [K05629]
137290553: actin, cytoplasmic 1-like [K05692]
137290557: actin, cytoplasmic 2 [K05692]
137290563: actin, cytoplasmic 1-like [K05692]
137291729: receptor-type tyrosine-protein phosphatase delta-like isoform X1 [K05695; EC 3.1.3.48]
137293422: actinin alpha 1/4 [K05699]
137261940: vinculin [K05700]
137286467: afadin [K05702]
137291365: tyrosine-protein kinase Fyn [K05703; EC 2.7.10.2]
137290732: focal adhesion kinase 1-like isoform X1 [K05725; EC 2.7.10.2]
137278366: C-terminal Src kinase [K05728; EC 2.7.10.4]
137273323: guanine nucleotide exchange factor VAV [K05730]
137293620: p21-activated kinase 5 [K05736; EC 2.7.11.1]
137273116: actin related protein 2/3 complex, subunit 5 [K05754]
137295938: actin related protein 2/3 complex, subunit 4 [K05755]
137255225: actin related protein 2/3 complex, subunit 3 [K05756]
137283353: actin related protein 2/3 complex, subunit 1A/1B [K05757]
137256009: actin related protein 2/3 complex, subunit 2 [K05758]
137287102: radixin [K05762]
137290484: lymphocyte cell-specific protein tyrosine kinase [K05856; EC 2.7.10.2]
137267914: atypical protein kinase C iota type [K06069; EC 2.7.11.13]
137290854: synovial sarcoma, X breakpoint 2 interacting protein [K06085]
137284579: sorbin and SH3 domain containing protein 1 [K06086]
137257923: partitioning defective protein 6 [K06093]
137291809: multiple PDZ domain protein [K06095]
137281888: calcium/calmodulin-dependent serine protein kinase [K06103; EC 2.7.11.1]
137273647: spectrin alpha, non-erythrocytic (fodrin) [K06114]
137293937: spectrin beta chain-like isoform X1 [K06115]
137283391: 3-phosphoinositide dependent protein kinase-1 [K06276; EC 2.7.11.1]
137291031: neural cell adhesion molecule [K06491]
137273625: abelson tyrosine-protein kinase 1 [K06619; EC 2.7.10.2]
137291609: roundabout, axon guidance receptor 2 [K06754]
137273137: receptor-type tyrosine-protein phosphatase kappa-like isoform X1 [K06777; EC 3.1.3.48]
137265278: cell adhesion molecule 4-like [K06783]
137296902: plexin-B-like isoform X1 [K06820]
137265332: slit 2 [K06839]
137285266: netrin 1 [K06843]
137267953: tyrosine-protein phosphatase non-receptor type 11-like isoform X1 [K07293; EC 3.1.3.48]
137255625: tubulin alpha-1A chain-like [K07374]
137255753: tubulin alpha-1A chain-like [K07374]
137255756: tubulin alpha-3 chain-like [K07374]
137296280: tubulin alpha-1A chain [K07374]
137258125: tubulin beta-4B chain [K07375]
137299142: tubulin beta-4B chain-like [K07375]
137287543: carboxylesterase 1D-like [K07378]
137291025: neuroligin-4, Y-linked-like [K07378]
137291374: acetylcholinesterase-like isoform X1 [K07378]
137291982: neuroligin-4, X-linked-like [K07378]
137297811: contactin associated protein-like 2 [K07380]
137283503: netrin receptor unc-5 [K07521]
137279006: ras-related protein Rap-1b-like [K07836]
137261088: ADP-ribosylation factor 6 [K07941]
137285129: Rap guanine nucleotide exchange factor 2 [K08018]
137258401: ankyrin-2 [K09255]
137284736: myosin heavy chain 9/10/11/14 [K10352]
137283259: dynein light chain 2, cytoplasmic [K10418]
137299178: myosin light chain 6 [K12751]
137265763: myosin regulatory light chain 9 [K12755]
137295570: ELKS/RAB6-interacting/CAST family member 1 [K16072]
137278330: gliomedin [K16364]
137277392: Ras GTPase-activating-like protein IQGAP1 [K16848]
137293428: actin-related protein 2 [K17260]
137298910: actin-related protein 3 [K18584]
137284912: peripheral myelin protein 22 [K19289]
137257721: metastasis suppressor protein 1 [K20128]
137295980: glutamate receptor-interacting protein [K20251]
137284553: CASK-interacting protein [K21952]
137290511: band 4.1-like protein 1/2/3 [K23961]
137291696: nephrin [K24496]
137261467: liprin-alpha [K26226]
137297816: MAGUK p55 subfamily member 6 [K28619]
